Protein homeostasis > ubiquitin-proteasome system > ubiquitin-fold protein conjugation > UFM conjugation
Salvia bowleyana, MapMan bin assignment (PLAZA 5.0)

Identifier: 19.2.2.6
Parent bin: Protein homeostasis > ubiquitin-proteasome system > ubiquitin-fold protein conjugation
Child terms with annotated genes: Protein homeostasis > ubiquitin-proteasome system > ubiquitin-fold protein conjugation > UFM conjugation > ubiquitin-fold protein (UFM) (2); Protein homeostasis > ubiquitin-proteasome system > ubiquitin-fold protein conjugation > UFM conjugation > UFM-activating E1 protein (1); Protein homeostasis > ubiquitin-proteasome system > ubiquitin-fold protein conjugation > UFM conjugation > UFM-ligase E3 protein (2)

Protein homeostasis > ubiquitin-proteasome system > ubiquitin-fold protein conjugation > UFM conjugation > ubiquitin-fold protein (UFM) (2):
SalBow7G1395 SalBow7G3105

Protein homeostasis > ubiquitin-proteasome system > ubiquitin-fold protein conjugation > UFM conjugation > UFM-activating E1 protein (1):
- SalBow8G5593

Protein homeostasis > ubiquitin-proteasome system > ubiquitin-fold protein conjugation > UFM conjugation > UFM-ligase E3 protein (2):
- SalBow3G0177
- SalBow3G3271
